A KEGG organism pathway
Organism: Candidatus Planktophila dulcis (Prokaryotes > Bacteria > Actinomycetota > Planktophila)
Derived from the reference map by orthology, which does not show that the pathway is active here.

Reactions:
1D-myo-Inositol 3-phosphate => myo-Inositol. 1D-myo-Inositol 3-phosphate + H2O <=> myo-Inositol + Orthophosphate (R01187, EC 3.1.3.25). Catalysed by myo-inositol-1(or 4)-monophosphatase: A1s21155_02550.
Inositol 1-phosphate => myo-Inositol. Inositol 1-phosphate + H2O <=> myo-Inositol + Orthophosphate (R01185, EC 3.1.3.25). Catalysed by myo-inositol-1(or 4)-monophosphatase: A1s21155_02550.
myo-Inositol <=> 2,4,6/3,5-Pentahydroxycyclohexanone. myo-Inositol + NAD+ <=> 2,4,6/3,5-Pentahydroxycyclohexanone + NADH + H+ (R01183, EC 1.1.1.18). Catalysed by myo-inositol 2-dehydrogenase / D-chiro-inositol 1-dehydrogenase: A1s21155_01590.
2,4,6/3,5-Pentahydroxycyclohexanone <=> 3D-3,5/4-Trihydroxycyclohexane-1,2-dione. 2,4,6/3,5-Pentahydroxycyclohexanone <=> 3D-3,5/4-Trihydroxycyclohexane-1,2-dione + H2O (R02782, EC 4.2.1.44). Catalysed by inosose dehydratase: A1s21155_01605.
3D-3,5/4-Trihydroxycyclohexane-1,2-dione => 5-Deoxy-D-glucuronate. 3D-3,5/4-Trihydroxycyclohexane-1,2-dione + H2O <=> 5-Deoxy-D-glucuronate (R08603, EC 3.7.1.22). Catalysed by 3D-(3,5/4)-trihydroxycyclohexane-1,2-dione acylhydrolase (decyclizing): A1s21155_01610.
5-Deoxy-D-glucuronate <=> 2-Deoxy-5-keto-D-gluconic acid (R08503, EC 5.3.1.30). Catalysed by 5-deoxy-glucuronate isomerase: A1s21155_01615.
3-Oxopropanoate => Acetyl-CoA. 3-Oxopropanoate + CoA + NAD+ <=> Acetyl-CoA + CO2 + NADH + H+ (R00705, EC 1.2.1.18, 1.2.1.27). Catalysed by malonate-semialdehyde dehydrogenase (acetylating) / methylmalonate-semialdehyde dehydrogenase: A1s21155_01620.
3-Oxopropanoate => Acetyl-CoA. 3-Oxopropanoate + CoA + NADP+ <=> Acetyl-CoA + CO2 + NADPH + H+ (R00706, EC 1.2.1.18). Catalysed by malonate-semialdehyde dehydrogenase (acetylating) / methylmalonate-semialdehyde dehydrogenase: A1s21155_01620.
Glycerone phosphate => D-Glyceraldehyde 3-phosphate. D-Glyceraldehyde 3-phosphate <=> Glycerone phosphate (R01015, EC 5.3.1.1). Catalysed by triosephosphate isomerase (TIM): A1s21155_03065.
1D-myo-Inositol 3-phosphate => 1-Phosphatidyl-1D-myo-inositol 3-phosphate. 1D-myo-Inositol 3-phosphate + CDP-diacylglycerol <=> 1-Phosphatidyl-1D-myo-inositol 3-phosphate + CMP (R13328, EC 2.7.8.-). Catalysed by phosphatidylinositol phosphate synthase: A1s21155_03745.
myo-Inositol 4-phosphate => myo-Inositol. myo-Inositol 4-phosphate + H2O <=> myo-Inositol + Orthophosphate (R01186, EC 3.1.3.25). Catalysed by myo-inositol-1(or 4)-monophosphatase: A1s21155_02550.
D-Glucose 6-phosphate <=> 1D-myo-Inositol 3-phosphate (R07324, EC 5.5.1.4). Catalysed by myo-inositol-1-phosphate synthase: A1s21155_04080.
1D-chiro-Inositol <=> 1-Keto-D-chiro-inositol. 1D-chiro-Inositol + NAD+ <=> 1-Keto-D-chiro-inositol + NADH + H+ (R09951, EC 1.1.1.369). Catalysed by myo-inositol 2-dehydrogenase / D-chiro-inositol 1-dehydrogenase: A1s21155_01590.

Name of this pathway: Inositol phosphate metabolism - Candidatus Planktophila dulcis
KEGG pathway plak00562
Class: Metabolism > Carbohydrate metabolism
